Organism: Allium sativum
Source: MapMan bin assignment (PLAZA 5.0)

Genes assigned to this bin (1):
- Asa8G02062

MapMan bin: Cellular respiration > oxidative phosphorylation > ATP synthase complex > assembly > chaperone (ATP11)
Identifier: 2.4.6.3.2
Parent bin: Cellular respiration > oxidative phosphorylation > ATP synthase complex > assembly
